EMBL GEMs Lentibacter algarum DSM 24677: Folate biosynthesis
Organism: Lentibacter algarum DSM 24677
3 reactions and 1 gene.
The model file names no subsystems; reactions are grouped by the subsystem or pathway that their identifiers have in BiGG, VMH, KEGG or MetaCyc, so a group may be only a fragment of its pathway.

1. Dihydroneopterin aldolase (DHNPA_1)
   Dihydroneopterin -> Glycolaldehyde + 2 Amino 4 hydroxy 6 hydroxymethyl 7 8 dihydropteridine  (cytosol)

2. Dihydropteroate synthase (DHPS)
   4-Aminobenzoate + 2 Amino 4 hydroxy 6 hydroxymethyl 7 8 dihydropteridine -> Dihydropteroate + H2O  (cytosol)
   Genes: WP_089888957.1

3. PABB, EC 2.6.1.85
   Chorismate + Ammonium -> 4-amino-4-deoxychorismate + H2O  (cytosol)